Gluconeogenesis in Pandoraea pneumonica

Class: Carbohydrate biosynthesis. Proteins placed by automatic annotation (unreviewed entries).

Member: phosphoenolpyruvate carboxykinase (GTP) (EC 4.1.1.32). Genes: pckG (PPN31114_02251, A0A5E4UU78)
  oxaloacetate + GTP = phosphoenolpyruvate + GDP + CO2 [RHEA:10388]
Member: pyruvate, water dikinase (EC 2.7.9.2). Genes: PPN31114_01089 (A0A5E4SYQ9)
  pyruvate + ATP + H2O = phosphoenolpyruvate + AMP + phosphate + 2 H(+) [RHEA:11364]
Member: glucose-6-phosphate isomerase (EC 5.3.1.9). Genes: pgi (PPN31114_00349, A0A5E4RR82)
  alpha-D-glucose 6-phosphate = beta-D-fructose 6-phosphate [RHEA:11816]
Member: triose-phosphate isomerase (EC 5.3.1.1). Genes: tpiA (PPN31114_01485, A0A5E4TI34)
  D-glyceraldehyde 3-phosphate = dihydroxyacetone phosphate [RHEA:18585]
